EMBL GEMs Gemella bergeriae ATCC 700627: Membrane Lipid Metabolism
Organism: Gemella bergeriae ATCC 700627
7 reactions and 1 gene.
The model file names no subsystems; reactions are grouped by the subsystem or pathway that their identifiers have in BiGG, VMH, KEGG or MetaCyc, so a group may be only a fragment of its pathway.

1. Acetyl-CoA C-acetyltransferase (ACACT1r), EC 2.3.1.9
   2 Acetyl-CoA <=> Acetoacetyl-CoA + Coenzyme A  (cytosol)
   Genes: WP_021752955.1

2. Acetyl-CoA C-acyltransferase (butanoyl-CoA) (r) (ACACT2r), EC 2.3.1.9
   Acetyl-CoA + Butanoyl-CoA <=> 3-Oxohexanoyl-CoA + Coenzyme A  (cytosol)
   Genes: WP_021752955.1

3. Acetyl-CoA carboxylase (ACCOAC), EC 6.4.1.2
   Acetyl-CoA + ATP + Bicarbonate => ADP + H+ + Malonyl-CoA + Phosphate  (cytosol)

4. Malonyl-CoA-ACP transacylase (MCOATA), EC 2.3.1.86
   Acyl carrier protein + Malonyl-CoA <=> Coenzyme A + Malonyl-[acyl-carrier protein]  (cytosol)

5. Beta-ketoacyl-ACP synthase (2) (KAS15), EC 2.3.1.180
   Acetyl-CoA + H+ + Malonyl-[acyl-carrier protein] => Acetoacetyl-ACP + CO2 + Coenzyme A  (cytosol)

6. Acyl-CoA dehydrogenase (butanoyl-CoA) (ACOAD1f), EC 1.3.99.3
   Butanoyl-CoA + Flavin adenine dinucleotide oxidized <=> Crotonoyl-CoA + Flavin adenine dinucleotide reduced  (cytosol)

7. Acyl-CoA dehydrogenase (hexanoyl-CoA) (ACOAD2f), EC 1.3.99.3
   Flavin adenine dinucleotide oxidized + Hexanoyl-CoA (n-C6:0CoA) <=> Flavin adenine dinucleotide reduced + Trans-Hex-2-enoyl-CoA  (cytosol)